Organism: Streptantibioticus cattleyicolor NRRL 8057 = DSM 46488. Proteins placed by automatic annotation (unreviewed entries).

Member: glutamate--cysteine ligase (EC 6.3.2.2). Genes: egtA (SCATT_46510, F8JQP6)
  L-cysteine + L-glutamate + ATP = gamma-L-glutamyl-L-cysteine + ADP + phosphate + H(+) [RHEA:13285]
Member: L-histidine N(alpha)-methyltransferase (EC 2.1.1.44). Genes: egtD (SCATT_46540, F8JWM7)
  L-histidine + 3 S-adenosyl-L-methionine = hercynine + 3 S-adenosyl-L-homocysteine + 3 H(+) [RHEA:38471]
Member: gamma-glutamyl hercynylcysteine S-oxide synthase (EC 1.14.99.50). Genes: egtB (SCATT_46520, F8JVV5)
  gamma-L-glutamyl-L-cysteine + hercynine + O2 = gamma-L-glutamyl-hercynylcysteine S-oxide + H2O [RHEA:42672]
Member: gamma-glutamyl hercynylcysteine S-oxide hydrolase (EC 3.5.1.118). Genes: egtC (SCATT_46530, F8JWM6)
  gamma-L-glutamyl-hercynylcysteine S-oxide + H2O = S-(hercyn-2-yl)-L-cysteine S-oxide + L-glutamate [RHEA:42684]

Pathway: ergothioneine biosynthesis (amino-acid biosynthesis) in Streptantibioticus cattleyicolor NRRL 8057 = DSM 46488.
